A KEGG organism pathway
Organism: Acinetobacter pseudolwoffii XMC5X702 (Prokaryotes > Bacteria > other Gammaproteobacteria > Moraxellales)
Derived from the reference map by orthology, which does not show that the pathway is active here.
Only part of this genome's gene assignments is listed here.

Reactions
  GTP => 2,5-Diamino-6-(5-phospho-D-ribosylamino)pyrimidin-4(3H)-one. GTP + 4 H2O <=> Formate + 2,5-Diamino-6-(5-phospho-D-ribosylamino)pyrimidin-4(3H)-one + 2 Orthophosphate (R00425, EC 3.5.4.25). Catalysed by GTP cyclohydrolase II: ribA (LDO52_01840); 3,4-dihydroxy 2-butanone 4-phosphate synthase / GTP cyclohydrolase II: ribB (LDO52_00480).
  7-Carboxy-7-carbaguanine => 7-Cyano-7-carbaguanine. 2 ATP + Ammonia + 7-Carboxy-7-carbaguanine <=> 2 AMP + 2 Diphosphate + 7-Cyano-7-carbaguanine (R09978, EC 6.3.4.20). Catalysed by 7-cyano-7-deazaguanine synthase: queC (LDO52_04500).

Name of this pathway: Folate biosynthesis - Acinetobacter pseudolwoffii XMC5X702
KEGG pathway apse00790
Class: Metabolism > Metabolism of cofactors and vitamins

Modules complete in this genome
  PreQ1 biosynthesis, GTP => 7-Aminomethyl-7-deazaguanine (M00988)
